Organism: Planococcus donghaensis. Proteins placed by automatic annotation (unreviewed entries).

Sub-pathway: L-seryl-tRNA(Sec) from L-serine and tRNA(Sec)
Step 1 of 1: serine--tRNA ligase (EC 6.1.1.11). Genes: serS (BCM40_16060, A0A1C7ELY4)
  tRNA(Sec) + L-serine + ATP = L-seryl-tRNA(Sec) + AMP + diphosphate + H(+) [RHEA:42580]
  tRNA(Ser) + L-serine + ATP = L-seryl-tRNA(Ser) + AMP + diphosphate + H(+) [RHEA:12292]

Pathway: selenocysteinyl-tRNA(Sec) biosynthesis (aminoacyl-trna biosynthesis) in Planococcus donghaensis.
